A KEGG organism pathway
Organism: Mycoplasma seminis (Prokaryotes > Bacteria > Mycoplasmatota > Mycoplasma)
Genes are placed on KEGG's reference pathway by orthology. The organism may not use every step.

Reactions:
- N4-Acetylaminobutanal => 4-Acetamidobutanoate. N4-Acetylaminobutanal + NAD+ + H2O <=> 4-Acetamidobutanoate + NADH + H+ (R05050, EC 1.2.1.3). Catalysed by aldehyde dehydrogenase (NAD+): Q8852_03795.
- 4-Aminobutyraldehyde => 4-Aminobutanoate. 4-Aminobutyraldehyde + NADP+ + H2O <=> 4-Aminobutanoate + NADPH + H+ (R01986, EC 1.2.1.3). Catalysed by aldehyde dehydrogenase (NAD+): Q8852_03795.
- 4-Aminobutyraldehyde => 4-Aminobutanoate. 4-Aminobutyraldehyde + NAD+ + H2O <=> 4-Aminobutanoate + NADH + H+ (R02549, EC 1.2.1.3). Catalysed by aldehyde dehydrogenase (NAD+): Q8852_03795.
- Peptide => L-Proline. Peptide + H2O <=> L-Proline + Peptide (R00135, EC 3.4.11.5). Catalysed by proline iminopeptidase: pip (Q8852_04220).

The pathway described above: Arginine and proline metabolism - Mycoplasma seminis
KEGG pathway mses00330
Class: Metabolism > Amino acid metabolism
